Protein biosynthesis > aminoacyl-tRNA synthetase activities > glutamyl-tRNA-dependent amidotransferase complex
Spirodela polyrhiza, MapMan bin assignment (PLAZA 5.0)

Identifier: 17.2.8
Parent bin: Protein biosynthesis > aminoacyl-tRNA synthetase activities
Child terms with annotated genes: Protein biosynthesis > aminoacyl-tRNA synthetase activities > glutamyl-tRNA-dependent amidotransferase complex > component GatA (1); Protein biosynthesis > aminoacyl-tRNA synthetase activities > glutamyl-tRNA-dependent amidotransferase complex > component GatB (1); Protein biosynthesis > aminoacyl-tRNA synthetase activities > glutamyl-tRNA-dependent amidotransferase complex > component GatC (1)

Protein biosynthesis > aminoacyl-tRNA synthetase activities > glutamyl-tRNA-dependent amidotransferase complex > component GatA (1):
- Spipo4G0022800

Protein biosynthesis > aminoacyl-tRNA synthetase activities > glutamyl-tRNA-dependent amidotransferase complex > component GatB (1):
- Spipo17G0045800

Protein biosynthesis > aminoacyl-tRNA synthetase activities > glutamyl-tRNA-dependent amidotransferase complex > component GatC (1):
Spipo3G0087000
